One subsystem of AGORA2 Clostridium tyrobutyricum UC7086, a genome-scale metabolic model of Clostridium tyrobutyricum UC7086, version 2.01: 4 reactions and 2 genes.

reaction | equation | compartment | EC | gene rule | PMID
Coniferyl aldehyde:NADP oxidoreductase | Coniferaldehyde + Water + Nicotinamide adenine dinucleotide phosphate <-> Ferulate + 2 proton + Nicotinamide adenine dinucleotide phosphate - reduced | cytosol | - | B380_RS0110070 or hemA | -
Coniferyl aldehyde:NAD oxidoreductase | Coniferaldehyde + Water + Nicotinamide adenine dinucleotide <-> Ferulate + 2 proton + Nicotinamide adenine dinucleotide - reduced | cytosol | - | B380_RS0110070 or hemA | -
sinapoyl aldehyde:NADP oxidoreductase | Water + Nicotinamide adenine dinucleotide phosphate + Sinapaldehyde <-> 2 proton + Nicotinamide adenine dinucleotide phosphate - reduced + Sinapate | cytosol | - | hemA or B380_RS0110070 | -
sinapoyl aldehyde:NAD oxidoreductase | Water + Nicotinamide adenine dinucleotide + Sinapaldehyde <-> 2 proton + Nicotinamide adenine dinucleotide - reduced + Sinapate | cytosol | - | B380_RS0110070 or hemA | -

Subsystem: Phenylpropanoid biosynthesis